Proline degradation in Croceibacterium atlanticum 26DY36

Genome GCF_001008165.2 (Alphaproteobacteria); 2 of 2 orthologous groups present.

- AdhE, Succinate-semialdehyde dehydrogenase (COG1012; EC 1.2.1.16): WYH_RS05375 (WP_046903023.1, 485 aa), WYH_RS05880 (WP_046903099.1, 497 aa), WYH_RS06195 (WP_046904873.1, 470 aa), WYH_RS09130 (WP_046905015.1, 457 aa), WYH_RS09465 (WP_046903630.1, 504 aa), WYH_RS09525 (WP_046903640.1, 466 aa), WYH_RS10400 (WP_046905060.1, 449 aa), WYH_RS10750 (WP_046903836.1, 522 aa), WYH_RS12320 (WP_046904067.1, 464 aa), WYH_RS13040 (WP_235980121.1, 501 aa), WYH_RS13720 (WP_179945419.1, 476 aa), WYH_RS14195 (WP_046904356.1, 490 aa), WYH_RS14235 (WP_046904362.1, 491 aa), WYH_RS16295 (WP_046905321.1, 493 aa), WYH_RS17230 (WP_244877991.1, 119 aa), WYH_RS17235 (WP_244877992.1, 175 aa), WYH_RS17240 (WP_244877993.1, 106 aa)
  (1) succinate semialdehyde + NADP(+) + H2O = succinate + NADPH + 2 H(+). (2) succinate semialdehyde + NAD(+) + H2O = succinate + NADH + 2 H(+)
- PutA, Proline dehydrogenase (COG0506; EC 1.5.5.2): WYH_RS12970 (WP_046904169.1, 1034 aa)
  L-proline + a quinone = (S)-1-pyrroline-5-carboxylate + a quinol + H(+)
